Organism: Fragaria vesca
Source: MapMan bin assignment (PLAZA 5.0)

Genes assigned to this bin (1):
- FvH4_5g29730

MapMan bin: Amino acid metabolism > biosynthesis > glutamate family > histidine > imidazoleglycerol-phosphate synthase
Identifier: 4.1.1.2.5
Parent bin: Amino acid metabolism > biosynthesis > glutamate family > histidine
